Pathway: Pyrimidine metabolism - Paenibacillus amylolyticus
KEGG pathway pamy00240
Organism: Paenibacillus amylolyticus (Prokaryotes > Bacteria > Bacilli > Paenibacillus)
Projected from a reference pathway through KEGG orthologs, so not all of it need apply to this organism.
Class: Metabolism > Nucleotide metabolism

Pyrimidine ribonucleotide biosynthesis, UMP => UDP/UTP,CDP/CTP (module M00052, partly present):
1. UMP <=> UDP. ATP + UMP <=> ADP + UDP (R00158, EC 2.7.4.22). Catalysed by uridylate kinase: pyrH (V6668_11575).
2. UDP <=> UTP. Reaction R00156. No gene is listed for this step.
3. UTP => CTP. ATP + UTP + Ammonia <=> ADP + Orthophosphate + CTP (R00571, EC 6.3.4.2). Catalysed by CTP synthase: V6668_00610. Alternatively: ATP + UTP + L-Glutamine + H2O <=> ADP + Orthophosphate + CTP + L-Glutamate (R00573, EC 6.3.4.2). Catalysed by CTP synthase: V6668_00610.
4. CTP <=> CDP. Reaction R00570. No gene is listed for this step.

Further reactions:
* Uracil <=> 5,6-Dihydrouracil. 5,6-Dihydrouracil + NAD+ <=> Uracil + NADH + H+ (R00977, EC 1.3.1.1). Catalysed by dihydropyrimidine dehydrogenase (NAD+) subunit PreA: preA (V6668_27760).
* 3-Ureidopropionate => beta-Alanine. 3-Ureidopropionate + H2O <=> beta-Alanine + CO2 + Ammonia (R00905, EC 3.5.1.6). Catalysed by beta-ureidopropionase: V6668_27770.
* Thymine <=> (R)-5,6-Dihydrothymine. (R)-5,6-Dihydrothymine + NAD+ <=> Thymine + NADH + H+ (R11026, EC 1.3.1.1). Catalysed by dihydropyrimidine dehydrogenase (NAD+) subunit PreA: preA.
* (R)-3-Ureidoisobutyrate => (R)-3-Amino-2-methylpropanoate. (R)-3-Ureidoisobutyrate + H2O <=> (R)-3-Amino-2-methylpropanoate + CO2 + Ammonia (R04666, EC 3.5.1.6). Catalysed by beta-ureidopropionase: V6668_27770.
* L-Glutamine => Carbamoyl phosphate. 2 ATP + L-Glutamine + HCO3- + H2O <=> 2 ADP + Orthophosphate + L-Glutamate + Carbamoyl phosphate (R00575, EC 6.3.5.5). Catalysed by carbamoyl-phosphate synthase large subunit: carB (V6668_20915); carbamoyl-phosphate synthase small subunit: carA (V6668_20920).
* Uracil => UMP. UMP + Diphosphate <=> Uracil + 5-Phospho-alpha-D-ribose 1-diphosphate (R00966, EC 2.4.2.9). Catalysed by uracil phosphoribosyltransferase: upp (V6668_27585).
* Uridine <=> Uracil. Uridine + Orthophosphate <=> Uracil + alpha-D-Ribose 1-phosphate (R01876, EC 2.4.2.2). Catalysed by pyrimidine-nucleoside phosphorylase: V6668_16990.
* Deoxyuridine <=> Uracil. Deoxyuridine + Orthophosphate <=> Uracil + 2-Deoxy-D-ribose 1-phosphate (R02484, EC 2.4.2.2). Catalysed by pyrimidine-nucleoside phosphorylase: V6668_16990.
* Thymidine <=> Thymine + 2-Deoxy-D-ribose 1-phosphate. Thymidine + Orthophosphate <=> Thymine + 2-Deoxy-D-ribose 1-phosphate (R01570, EC 2.4.2.2). Catalysed by pyrimidine-nucleoside phosphorylase: V6668_16990.
* Cytosine <=> Cytidine. Cytidine + Orthophosphate <=> Cytosine + alpha-D-Ribose 1-phosphate (R02296, EC 2.4.2.2). Catalysed by pyrimidine-nucleoside phosphorylase: V6668_16990.
* dCMP => dUMP. dCMP + H2O <=> dUMP + Ammonia (R01663, EC 3.5.4.12). Catalysed by dCMP deaminase: V6668_21575.
* Deoxycytidine => dCMP. ATP + Deoxycytidine <=> ADP + dCMP (R01666, EC 2.7.1.74). Catalysed by deoxyadenosine/deoxycytidine kinase: V6668_04590.
* 2',3'-Cyclic UMP => 3'-UMP. 2',3'-Cyclic UMP + H2O <=> 3'-UMP (R03538, EC 3.1.4.16). Catalysed by 2',3'-cyclic-nucleotide 2'-phosphodiesterase: V6668_11800.
* 2',3'-Cyclic CMP => 3'-CMP. 2',3'-Cyclic CMP + H2O <=> 3'-CMP (R03929, EC 3.1.4.16). Catalysed by 2',3'-cyclic-nucleotide 2'-phosphodiesterase: V6668_11800.
